Phosphatidylethanolamine biosynthesis in Parageobacillus caldoxylosilyticus NBRC 107762

Class: Phospholipid metabolism. Proteins placed by automatic annotation (unreviewed entries).

Sub-pathway: phosphatidylethanolamine from CDP-diacylglycerol
Step 2 of 2: phosphatidylserine decarboxylase (EC 4.1.1.65). Genes: psd (GCA01S_001_00940, A0A023D9U3)
  a 1,2-diacyl-sn-glycero-3-phospho-L-serine + H(+) = a 1,2-diacyl-sn-glycero-3-phosphoethanolamine + CO2 [RHEA:20828]
